Pathway: Valine, leucine and isoleucine degradation - Campylobacter insulaenigrae
KEGG pathway cis00280
Organism: Campylobacter insulaenigrae (Prokaryotes > Bacteria > Campylobacterota > Campylobacter)
Genes are placed on KEGG's reference pathway by orthology. The organism may not use every step.
Class: Metabolism > Amino acid metabolism

[Reactions]
- L-Leucine <=> 4-Methyl-2-oxopentanoate. L-Leucine + 2-Oxoglutarate <=> 4-Methyl-2-oxopentanoate + L-Glutamate (R01090, EC 2.6.1.42). Catalysed by branched-chain amino acid aminotransferase: ilvE (CINS_1349).
- L-Valine <=> 3-Methyl-2-oxobutanoic acid. L-Valine + 2-Oxoglutarate <=> 3-Methyl-2-oxobutanoic acid + L-Glutamate (R01214, EC 2.6.1.42). Catalysed by branched-chain amino acid aminotransferase: ilvE.
- L-Isoleucine <=> (S)-3-Methyl-2-oxopentanoic acid. L-Isoleucine + 2-Oxoglutarate <=> (S)-3-Methyl-2-oxopentanoic acid + L-Glutamate (R02199, EC 2.6.1.42). Catalysed by branched-chain amino acid aminotransferase: ilvE.
